Protein translocation > chloroplast > thylakoid tail-anchored protein insertion system
Marchantia polymorpha, MapMan bin assignment (MapMan store resource 538)

Identifier: 23.1.8
Parent bin: Protein translocation > chloroplast
Child terms with annotated genes: Protein translocation > chloroplast > thylakoid tail-anchored protein insertion system > targeting factor (GET3B/C) (1)

Protein translocation > chloroplast > thylakoid tail-anchored protein insertion system > targeting factor (GET3B/C) (1):
mapoly0037s0120
